# Viral life cycle - HIV-1 - Nocardioides daphniae
KEGG pathway ndp03250
Organism: Nocardioides daphniae (Prokaryotes > Bacteria > Actinomycetota > Nocardioides)
Genes are placed on KEGG's reference pathway by orthology. The organism may not use every step.
Class: Genetic Information Processing > Information processing in viruses

Genes
* E2C04_00085: peptidylprolyl isomerase [K03767; EC 5.2.1.8]
